L-homocysteine biosynthesis in Fimbriiglobus ruber

Class: Amino-acid biosynthesis. Proteins placed by automatic annotation (unreviewed entries).

Sub-pathway: L-homocysteine from S-adenosyl-L-homocysteine
Step 1 of 1: adenosylhomocysteinase (EC 3.13.2.1). Genes: ahcY (FRUB_09968, A0A225DCS9)
  S-adenosyl-L-homocysteine + H2O = L-homocysteine + adenosine [RHEA:21708]
